A KEGG organism pathway
Organism: Megalodesulfovibrio gigas (Prokaryotes > Bacteria > Thermodesulfobacteriota > Megalodesulfovibrio)
Derived from the reference map by orthology, which does not show that the pathway is active here.

## Reaction sequence 1 (genes listed for only part of it)
1. Pyruvate => (R)-2-Methylmalate. Reaction R07399. No gene is listed for this step.
2. (R)-2-Methylmalate <=> 2-Methylmaleate. (R)-2-Methylmalate <=> 2-Methylmaleate + H2O (R03896, EC 4.2.1.35). Catalysed by 3-isopropylmalate/(R)-2-methylmalate dehydratase large subunit: DGI_3262; 3-isopropylmalate/(R)-2-methylmalate dehydratase small subunit: leuD (DGI_3261).
3. 2-Methylmaleate <=> D-erythro-3-Methylmalate. 2-Methylmaleate + H2O <=> D-erythro-3-Methylmalate (R03898, EC 4.2.1.35). Catalysed by 3-isopropylmalate/(R)-2-methylmalate dehydratase large subunit: DGI_3262; 3-isopropylmalate/(R)-2-methylmalate dehydratase small subunit: leuD.
4. D-erythro-3-Methylmalate <=> 2-Oxobutanoate. 2-Oxobutanoate + CO2 + NADH + H+ <=> D-erythro-3-Methylmalate + NAD+ (R00994, EC 1.1.1.85). Catalysed by 3-isopropylmalate dehydrogenase: DGI_3260.

## Further reactions
Pyruvate => (S)-2-Acetolactate. (S)-2-Acetolactate + CO2 <=> 2 Pyruvate (R00226, EC 2.2.1.6). Catalysed by acetolactate synthase I/II/III large subunit: DGI_3482, DGI_3507; acetolactate synthase I/III small subunit: DGI_3481, ilvH (DGI_3508).
(S)-2-Acetolactate => (R)-Acetoin. (S)-2-Acetolactate <=> (R)-Acetoin + CO2 (R02948, EC 4.1.1.5). Catalysed by acetolactate decarboxylase: DGI_0737.

This pathway is C5-Branched dibasic acid metabolism - Megalodesulfovibrio gigas.
KEGG pathway dgg00660
Class: Metabolism > Carbohydrate metabolism
